Root structure development

Organism: Salvia hispanica
Source: Plant Reactome R-SHI-9640032; GO: root development (GO:0048364)

Inferred computationally, by protein orthology, from the curated rice pathway; names of forms and residue numbers follow that pathway's proteins.

Part of: Vegetative structure development
Child pathways:
- Development of root hair
- Primary root development
- Crown root development
- Lateral root development
- Root elongation

Members (sub-pathways included) (32): g10004, g12249, g12693, g14567, g18412, g21881, g24834, g26900, g27433, g27563, g30250, g32289, g33673, g35618, g35928, g36853, g37564, g37750, g38194, g38349, g40004, g41372, g46505, g46848, g5967, g6126, g7807, g9111, g9117, g9424, g9619, g9972